Organism: Dankookia rubra. Proteins placed by automatic annotation (unreviewed entries).

Sub-pathway: L-isoleucine from 2-oxobutanoate
Step 1 of 4: acetolactate synthase (EC 2.2.1.6). Genes: E2C06_19490 (A0A4R5QCP3), ilvN (E2C06_19495, A0A4R5QDN0)
  2 pyruvate + H(+) = (2S)-2-acetolactate + CO2 [RHEA:25249]
Step 2 of 4: ketol-acid reductoisomerase (NADP(+)) (EC 1.1.1.86); ketol-acid reductoisomerase [NAD(P)(+)] (EC 1.1.1.383). Genes: ilvC (E2C06_19500, A0A4R5QCR9)
  (2R)-2,3-dihydroxy-3-methylbutanoate + NADP(+) = (2S)-2-acetolactate + NADPH + H(+) [RHEA:22068]
  (2R,3R)-2,3-dihydroxy-3-methylpentanoate + NADP(+) = (S)-2-ethyl-2-hydroxy-3-oxobutanoate + NADPH + H(+) [RHEA:13493]
Step 3 of 4: dihydroxy-acid dehydratase (EC 4.2.1.9). Genes: ilvD (E2C06_04005, A0A4R5QLI7)
  (2R)-2,3-dihydroxy-3-methylbutanoate = 3-methyl-2-oxobutanoate + H2O [RHEA:24809]
  (2R,3R)-2,3-dihydroxy-3-methylpentanoate = (S)-3-methyl-2-oxopentanoate + H2O [RHEA:27694]
Step 3 of 4: dihydroxy-acid dehydratase (EC 4.2.1.9). Genes: ilvD (E2C06_31240, A0A4R5Q874)
  (2R,3R)-2,3-dihydroxy-3-methylpentanoate = (S)-3-methyl-2-oxopentanoate + H2O [RHEA:27694]
  (2R)-2,3-dihydroxy-3-methylbutanoate = 3-methyl-2-oxobutanoate + H2O [RHEA:24809]
Step 4 of 4: branched-chain-amino-acid transaminase (EC 2.6.1.42). Genes: E2C06_04740 (A0A4R5QLA8)
  L-leucine + 2-oxoglutarate = 4-methyl-2-oxopentanoate + L-glutamate [RHEA:18321]
  L-isoleucine + 2-oxoglutarate = (S)-3-methyl-2-oxopentanoate + L-glutamate [RHEA:24801]
  L-valine + 2-oxoglutarate = 3-methyl-2-oxobutanoate + L-glutamate [RHEA:24813]

Pathway: L-isoleucine biosynthesis (amino-acid biosynthesis) in Dankookia rubra.
